# TMEM67
Organism: Pan troglodytes

Ligands in cell-cell communication lists:
1. WNT5A: listed by ConnectomeDB2025; inferred from the human pair; PMID 26035863